Propanoate degradation in Reinekea thalattae

Class: Organic acid metabolism. Proteins placed by automatic annotation (unreviewed entries).

Member: aconitate hydratase (EC 4.2.1.3); 2-methylisocitrate dehydratase (EC 4.2.1.99). Genes: acnB (FME95_01505, A0A5C8Z8U7)
  citrate = D-threo-isocitrate [RHEA:10336]
  (2S,3R)-3-hydroxybutane-1,2,3-tricarboxylate = 2-methyl-cis-aconitate + H2O [RHEA:17941]
